# Vesicle trafficking > endocytic trafficking > ESCRT-mediated sorting > ESCRT-II complex > component VPS22

Organism: Zoysia japonica ssp. nagirizaki
Source: MapMan bin assignment (PLAZA 5.0)

Genes assigned to this bin (1):
- Zjn_sc00050.1.g01530.1.sm.mkhc

Identifier: 22.4.1.2.1
Parent bin: Vesicle trafficking > endocytic trafficking > ESCRT-mediated sorting > ESCRT-II complex
